Phosphotransferase system (PTS) - Serratia surfactantfaciens
KEGG pathway ssur02060
Organism: Serratia surfactantfaciens (Prokaryotes > Bacteria > Enterobacteria > Serratia)
Derived from the reference map by orthology, which does not show that the pathway is active here.
Only part of this genome's gene assignments is listed here.
Class: Environmental Information Processing > Membrane transport

## Interactions and regulation (reference wiring, genes placed by orthology)
  D-Glucose is linked to the complex of ATE40_014455 [crr] + ATE40_006135 [ptsG] (relation type not given).
  The complex of ATE40_014455 [crr] + ATE40_006135 [ptsG] is linked to D-Glucose 6-phosphate (relation type not given).
  D-Mannose is linked to ATE40_010770 [manX] (relation type not given).
  ATE40_010770 [manX] is linked to D-Mannose 6-phosphate (relation type not given).
  ATE40_013155 [fruK] is linked to beta-D-Fructose 1,6-bisphosphate (relation type not given).
  N-Acetyl-D-glucosamine is linked to ATE40_002720 [nagE] (relation type not given).
  ATE40_002720 [nagE] is linked to N-Acetyl-D-glucosamine 6-phosphate (relation type not given).
  Maltose/D-Glucose is linked to the complex of ATE40_008140 [malX] + ATE40_014455 [crr] (relation type not given).
  The complex of ATE40_008140 [malX] + ATE40_014455 [crr] is linked to Maltose 6'-phosphate/D-Glucose 6-phosphate (relation type not given).
  Arbutin/Salicin/Cellobiose is linked to the complex of ATE40_023240 [ascF] + ATE40_014455 [crr] (relation type not given).
  The complex of ATE40_023240 [ascF] + ATE40_014455 [crr] is linked to Arbutin 6-phosphate/Salicin 6-phosphate/6-Phospho-beta-D-glucosyl-(1,4)-D-glucose (relation type not given).
  N-Acetyl-D-galactosamine is linked to ATE40_016545 [agaV] (relation type not given).
  ATE40_016545 [agaV] is linked to N-Acetyl-D-galactosamine 6-phosphate (relation type not given).
  alpha,alpha-Trehalose is linked to the complex of ATE40_023060 [treB] + ATE40_014455 [crr] (relation type not given).
  The complex of ATE40_023060 [treB] + ATE40_014455 [crr] is linked to alpha,alpha'-Trehalose 6-phosphate (relation type not given).
  N-Acetylmuramate is linked to ATE40_014455 [crr] (relation type not given).
  ATE40_014455 [crr] is linked to N-Acetylmuramic acid 6-phosphate (relation type not given).
  D-Sorbitol is linked to the complex of srlE + srlA (relation type not given).
  The complex of srlE + srlA is linked to Sorbitol 6-phosphate (relation type not given).
  Mannitol is linked to ATE40_021035 [mtlA] (relation type not given).
  ATE40_021035 [mtlA] is linked to D-Mannitol 1-phosphate (relation type not given).
  Ascorbate is linked to the complex of ATE40_013770 [ulaA] + ATE40_013780 [ulaC] + ATE40_013775 [ulaB] (relation type not given).
  The complex of ATE40_013770 [ulaA] + ATE40_013780 [ulaC] + ATE40_013775 [ulaB] is linked to L-Ascorbate 6-phosphate (relation type not given).

## Genes
  ATE40_013155: 1-phosphofructokinase [K00882; EC 2.7.1.56]
  ATE40_016545: PTS N-acetylgalactosamine transporter subunit IIB [K02745; EC 2.7.1.-]
  ATE40_023240: PTS cellobiose/arbutin/salicin transporter subunit IIBC [K02753; EC 2.7.1.-]
  ATE40_014455: PTS glucose transporter subunit IIA [K02777; EC 2.7.1.-]
  ATE40_006135: PTS glucose transporter subunit IIBC [K02779; EC 2.7.1.199]
  srlE (ATE40_015005): glucitol/sorbitol PTS system EIIB component [K02782; EC 2.7.1.198]
  srlA (ATE40_015000): glucitol/sorbitol PTS system EIIC component [K02783]
  ATE40_008140: PTS sugar transporter subunit IIBC [K02791; EC 2.7.1.199, 2.7.1.208]
  ATE40_010770: PTS mannose transporter subunit IIAB [K02794; EC 2.7.1.191]
  ATE40_021035: PTS mannitol transporter subunit IICBA [K02800; EC 2.7.1.197]
  ATE40_002720: PTS N-acetyl glucosamine transporter subunit IIABC [K02804; EC 2.7.1.193]
  ATE40_023060: PTS trehalose transporter subunit IIBC [K02819; EC 2.7.1.201]
  ATE40_013780: PTS ascorbate transporter subunit IIA [K02821; EC 2.7.1.194]
  ATE40_013775: PTS mannitol transporter subunit IIB [K02822; EC 2.7.1.194]
  ATE40_013770: PTS ascorbate transporter subunit IIC [K03475]
